Pathway: Purine metabolism - Bathycoccus prasinos
KEGG pathway bpg00230
Organism: Bathycoccus prasinos (Eukaryotes > Plants > Green algae > Mamiellophyceae)
Projected from a reference pathway through KEGG orthologs, so not all of it need apply to this organism.
Class: Metabolism > Nucleotide metabolism

[Guanine ribonucleotide biosynthesis, IMP => GDP,GTP (module M00050, complete in this genome)]
(1) IMP => Xanthosine 5'-phosphate. IMP + NAD+ + H2O <=> Xanthosine 5'-phosphate + NADH + H+ (R01130, EC 1.1.1.205). Catalysed by IMP dehydrogenase: Bathy14g02940.
(2) Xanthosine 5'-phosphate => GMP. ATP + Xanthosine 5'-phosphate + Ammonia <=> AMP + Diphosphate + GMP (R01230, EC 6.3.5.2). Catalysed by GMP synthase (glutamine-hydrolysing): Bathy16g00930. Alternatively: ATP + Xanthosine 5'-phosphate + L-Glutamine + H2O <=> AMP + Diphosphate + GMP + L-Glutamate (R01231, EC 6.3.5.2). Catalysed by GMP synthase (glutamine-hydrolysing): Bathy16g00930.
(3) GMP <=> GDP. ATP + GMP <=> ADP + GDP (R00332, EC 2.7.4.8). Catalysed by guanylate kinase: Bathy07g02840.
(4) GDP <=> GTP. ATP + GDP <=> ADP + GTP (R00330, EC 2.7.4.6). Catalysed by nucleoside-diphosphate kinase: Bathy12g03760, Bathy13g00160.

[Deoxyribonucleotide biosynthesis, ADP/GDP/CDP/UDP => dATP/dGTP/dCTP/dUTP (module M00053, complete in this genome)]
(1) ADP => dADP. dADP + Thioredoxin disulfide + H2O <=> Thioredoxin + ADP (R02017, EC 1.17.4.1). Catalysed by ribonucleoside-diphosphate reductase subunit M1: Bathy01g00140; ribonucleoside-diphosphate reductase subunit M2: Bathy04g00440, Bathy07g03560.
(2) dADP <=> dATP. ATP + dADP <=> ADP + dATP (R01137, EC 2.7.4.6). Catalysed by nucleoside-diphosphate kinase: Bathy12g03760, Bathy13g00160.
(3) New starting compound: GDP => dGDP. dGDP + Thioredoxin disulfide + H2O <=> GDP + Thioredoxin (R02019, EC 1.17.4.1). Catalysed by ribonucleoside-diphosphate reductase subunit M1: Bathy01g00140; ribonucleoside-diphosphate reductase subunit M2: Bathy04g00440, Bathy07g03560.
(4) dGDP <=> dGTP. ATP + dGDP <=> ADP + dGTP (R01857, EC 2.7.4.6). Catalysed by nucleoside-diphosphate kinase: Bathy12g03760, Bathy13g00160.
(5) New starting compound: CDP => dCDP. dCDP + Thioredoxin disulfide + H2O <=> Thioredoxin + CDP (R02024, EC 1.17.4.1). Catalysed by ribonucleoside-diphosphate reductase subunit M1: Bathy01g00140; ribonucleoside-diphosphate reductase subunit M2: Bathy04g00440, Bathy07g03560.
(6) dCDP => dCTP. ATP + dCDP <=> ADP + dCTP (R02326, EC 2.7.4.6). Catalysed by nucleoside-diphosphate kinase: Bathy12g03760, Bathy13g00160.
(7) New starting compound: UDP => dUDP. dUDP + Thioredoxin disulfide + H2O <=> Thioredoxin + UDP (R02018, EC 1.17.4.1). Catalysed by ribonucleoside-diphosphate reductase subunit M1: Bathy01g00140; ribonucleoside-diphosphate reductase subunit M2: Bathy04g00440, Bathy07g03560.
(8) dUDP => dUTP. ATP + dUDP <=> ADP + dUTP (R02331, EC 2.7.4.6). Catalysed by nucleoside-diphosphate kinase: Bathy12g03760, Bathy13g00160.

[Adenine ribonucleotide degradation, AMP => Urate (module M00958, partly present)]
(1) AMP => IMP. AMP + H2O <=> IMP + Ammonia (R00181, EC 3.5.4.6). Catalysed by AMP deaminase: Bathy02g00030.
(2) IMP => Inosine. IMP + H2O <=> Inosine + Orthophosphate (R01126, EC 3.1.3.5, 3.1.3.99, 3.1.3.-). Catalysed by 5'/3'-nucleotidase: Bathy02g00050; IMP and pyridine-specific 5'-nucleotidase: Bathy05g01210.
(3) From the substrate of step 1: AMP => Adenosine. AMP + H2O <=> Adenosine + Orthophosphate (R00183, EC 3.1.3.5). Catalysed by 5'/3'-nucleotidase: Bathy02g00050.
(4) Adenosine => Inosine. Reaction R01560. No gene is listed for this step.
(5) Inosine <=> Hypoxanthine. Reaction R01863. No gene is listed for this step.
(6) Hypoxanthine => Xanthine. Hypoxanthine + NAD+ + H2O <=> Xanthine + NADH + H+ (R01768, EC 1.17.1.4). Catalysed by xanthine dehydrogenase/oxidase: Bathy11g02970. Alternatively: Hypoxanthine + Oxygen + H2O <=> Xanthine + Hydrogen peroxide (R01769, EC 1.17.3.2). Catalysed by xanthine dehydrogenase/oxidase: Bathy11g02970.
(7) Xanthine => Urate. Xanthine + NAD+ + H2O <=> Urate + NADH + H+ (R02103, EC 1.17.1.4). Catalysed by xanthine dehydrogenase/oxidase: Bathy11g02970. Alternatively: Xanthine + H2O + Oxygen <=> Urate + Hydrogen peroxide (R02107, EC 1.17.3.2). Catalysed by xanthine dehydrogenase/oxidase: Bathy11g02970.

[De novo purine biosynthesis, PRPP + glutamine => IMP (module M00048, partly present)]
(1) 5-Phospho-alpha-D-ribose 1-diphosphate + L-Glutamine => 5-Phosphoribosylamine. Reaction R01072. No gene is listed for this step.
(2) 5-Phosphoribosylamine => 5'-Phosphoribosylglycinamide. ATP + 5-Phosphoribosylamine + Glycine <=> ADP + Orthophosphate + 5'-Phosphoribosylglycinamide (R04144, EC 6.3.4.13). Catalysed by phosphoribosylamine---glycine ligase: Bathy07g03490.
(3) 5'-Phosphoribosylglycinamide => 5'-Phosphoribosyl-N-formylglycinamide. 10-Formyltetrahydrofolate + 5'-Phosphoribosylglycinamide <=> Tetrahydrofolate + 5'-Phosphoribosyl-N-formylglycinamide (R04325, EC 2.1.2.2). Catalysed by phosphoribosylglycinamide formyltransferase: Bathy05g03210.
(4) 5'-Phosphoribosyl-N-formylglycinamide => 2-(Formamido)-N1-(5'-phosphoribosyl)acetamidine. ATP + 5'-Phosphoribosyl-N-formylglycinamide + L-Glutamine + H2O <=> ADP + Orthophosphate + 2-(Formamido)-N1-(5'-phosphoribosyl)acetamidine + L-Glutamate (R04463, EC 6.3.5.3). Catalysed by phosphoribosylformylglycinamidine synthase: Bathy05g04200.
(5) 2-(Formamido)-N1-(5'-phosphoribosyl)acetamidine => Aminoimidazole ribotide. Reaction R04208. No gene is listed for this step.
(6) Aminoimidazole ribotide => 5-Carboxyamino-1-(5-phospho-D-ribosyl)imidazole. Reaction R07404. No gene is listed for this step.
(7) 5-Carboxyamino-1-(5-phospho-D-ribosyl)imidazole <=> 1-(5-Phospho-D-ribosyl)-5-amino-4-imidazolecarboxylate. Reaction R07405. No gene is listed for this step.
* Alternative to steps 6-7: Aminoimidazole ribotide <=> 1-(5-Phospho-D-ribosyl)-5-amino-4-imidazolecarboxylate. 1-(5-Phospho-D-ribosyl)-5-amino-4-imidazolecarboxylate <=> Aminoimidazole ribotide + CO2 (R04209, EC 4.1.1.21). Catalysed by phosphoribosylaminoimidazole carboxylase: Bathy10g03620.
(8) 1-(5-Phospho-D-ribosyl)-5-amino-4-imidazolecarboxylate <=> 1-(5'-Phosphoribosyl)-5-amino-4-(N-succinocarboxamide)-imidazole. Reaction R04591. No gene is listed for this step.
(9) 1-(5'-Phosphoribosyl)-5-amino-4-(N-succinocarboxamide)-imidazole <=> 1-(5'-Phosphoribosyl)-5-amino-4-imidazolecarboxamide. Reaction R04559. No gene is listed for this step.
(10) 1-(5'-Phosphoribosyl)-5-amino-4-imidazolecarboxamide => 1-(5'-Phosphoribosyl)-5-formamido-4-imidazolecarboxamide. 10-Formyltetrahydrofolate + 1-(5'-Phosphoribosyl)-5-amino-4-imidazolecarboxamide <=> Tetrahydrofolate + 1-(5'-Phosphoribosyl)-5-formamido-4-imidazolecarboxamide (R04560, EC 2.1.2.3). Catalysed by phosphoribosylaminoimidazolecarboxamide formyltransferase / IMP cyclohydrolase: Bathy15g02490.
(11) 1-(5'-Phosphoribosyl)-5-formamido-4-imidazolecarboxamide <=> IMP. IMP + H2O <=> 1-(5'-Phosphoribosyl)-5-formamido-4-imidazolecarboxamide (R01127, EC 3.5.4.10). Catalysed by phosphoribosylaminoimidazolecarboxamide formyltransferase / IMP cyclohydrolase: Bathy15g02490.

[Purine degradation, xanthine => urea (module M00546, partly present)]
(1) Xanthine => Urate. Reaction R02103 (Bathy11g02970), as in step 7 of module M00958. Alternatively: Reaction R02107 (Bathy11g02970), as in step 7 of module M00958.
(2) Urate => 5-Hydroxyisourate. Urate + Oxygen + H2O <=> 5-Hydroxyisourate + Hydrogen peroxide (R02106, EC 1.7.3.3). Catalysed by urate oxidase: Bathy08g04420.
(3) 5-Hydroxyisourate => 5-Hydroxy-2-oxo-4-ureido-2,5-dihydro-1H-imidazole-5-carboxylate. 5-Hydroxyisourate + H2O <=> 5-Hydroxy-2-oxo-4-ureido-2,5-dihydro-1H-imidazole-5-carboxylate (R06601, EC 3.5.2.17). Catalysed by 5-hydroxyisourate hydrolase / 2-oxo-4-hydroxy-4-carboxy-5-ureidoimidazoline decarboxylase: Bathy07g00850.
(4) 5-Hydroxy-2-oxo-4-ureido-2,5-dihydro-1H-imidazole-5-carboxylate => (S)-Allantoin. 5-Hydroxy-2-oxo-4-ureido-2,5-dihydro-1H-imidazole-5-carboxylate <=> (S)-Allantoin + CO2 (R06604, EC 4.1.1.97). Catalysed by 5-hydroxyisourate hydrolase / 2-oxo-4-hydroxy-4-carboxy-5-ureidoimidazoline decarboxylase: Bathy07g00850.
(5) (S)-Allantoin <=> Allantoate. (S)-Allantoin + H2O <=> Allantoate (R02425, EC 3.5.2.5). Catalysed by allantoinase: Bathy05g00140.
(6) Allantoate <=> Urea. Reaction R02422. No gene is listed for this step.

[Adenine ribonucleotide biosynthesis, IMP => ADP,ATP (module M00049, partly present)]
(1) IMP => N6-(1,2-Dicarboxyethyl)-AMP. GTP + IMP + L-Aspartate <=> GDP + Orthophosphate + N6-(1,2-Dicarboxyethyl)-AMP (R01135, EC 6.3.4.4). Catalysed by adenylosuccinate synthase: Bathy05g00390.
(2) N6-(1,2-Dicarboxyethyl)-AMP => AMP. Reaction R01083. No gene is listed for this step.
(3) AMP <=> ADP. ATP + AMP <=> 2 ADP (R00127, EC 2.7.4.3). Catalysed by adenylate kinase: Bathy03g00660, Bathy04g00100, Bathy04g03910, Bathy10g02200; adenylate kinase: Bathy07g00300.
(4) ADP <=> ATP. ATP + NDP <=> ADP + Nucleoside triphosphate (R00331, EC 2.7.4.6). Catalysed by nucleoside-diphosphate kinase: Bathy12g03760, Bathy13g00160.

[Further reactions]
* GMP => Guanosine. GMP + H2O <=> Guanosine + Orthophosphate (R01227, EC 3.1.3.5). Catalysed by 5'/3'-nucleotidase: Bathy02g00050.
* D-Ribose 5-phosphate => 5-Phospho-alpha-D-ribose 1-diphosphate. ATP + D-Ribose 5-phosphate <=> AMP + 5-Phospho-alpha-D-ribose 1-diphosphate (R01049, EC 2.7.6.1). Catalysed by ribose-phosphate pyrophosphokinase: Bathy11g03560.
* 1-(5'-Phosphoribosyl)-5-amino-4-imidazolecarboxamide <=> 5-Amino-4-imidazolecarboxyamide. 1-(5'-Phosphoribosyl)-5-amino-4-imidazolecarboxamide + Diphosphate <=> 5-Amino-4-imidazolecarboxyamide + 5-Phospho-alpha-D-ribose 1-diphosphate (R04378, EC 2.4.2.7). Catalysed by adenine phosphoribosyltransferase: Bathy13g02660.
* Hypoxanthine => IMP. IMP + Diphosphate <=> Hypoxanthine + 5-Phospho-alpha-D-ribose 1-diphosphate (R01132, EC 2.4.2.8). Catalysed by hypoxanthine phosphoribosyltransferase: Bathy08g03600.
* dAMP <=> dADP. ATP + dAMP <=> ADP + dADP (R01547, EC 2.7.4.3). Catalysed by adenylate kinase: Bathy03g00660, Bathy04g00100, Bathy04g03910, Bathy10g02200; adenylate kinase: Bathy07g00300.
* dAMP <=> Deoxyadenosine. dAMP + H2O <=> Deoxyadenosine + Orthophosphate (R02088, EC 3.1.3.5, 3.1.3.89). Catalysed by 5'/3'-nucleotidase: Bathy02g00050; 5'-deoxynucleotidase: Bathy09g00560.
* Adenine => 8-Hydroxyadenine. Adenine + NAD+ + H2O <=> 8-Hydroxyadenine + NADH + H+ (R12987, EC 1.17.1.4). Catalysed by xanthine dehydrogenase/oxidase: Bathy11g02970.
* 8-Hydroxyadenine => 2,8-Dihydroxyadenine. 8-Hydroxyadenine + NAD+ + H2O <=> 2,8-Dihydroxyadenine + NADH + H+ (R12988, EC 1.17.1.4). Catalysed by xanthine dehydrogenase/oxidase: Bathy11g02970.
* 8-Hydroxyadenine => 2,8-Dihydroxyadenine. 8-Hydroxyadenine + H2O + Oxygen <=> 2,8-Dihydroxyadenine + Hydrogen peroxide (R12990, EC 1.17.3.2). Catalysed by xanthine dehydrogenase/oxidase: Bathy11g02970.
* Adenine => 8-Hydroxyadenine. Adenine + H2O + Oxygen <=> 8-Hydroxyadenine + Hydrogen peroxide (R12989, EC 1.17.3.2). Catalysed by xanthine dehydrogenase/oxidase: Bathy11g02970.
* AMP <=> Adenine. AMP + Diphosphate <=> Adenine + 5-Phospho-alpha-D-ribose 1-diphosphate (R00190, EC 2.4.2.7). Catalysed by adenine phosphoribosyltransferase: Bathy13g02660.
* Adenosine <=> AMP. ATP + Adenosine <=> ADP + AMP (R00185, EC 2.7.1.20). Catalysed by adenosine kinase: Bathy11g03720.
* Xanthine => Xanthosine 5'-phosphate. Xanthosine 5'-phosphate + Diphosphate <=> Xanthine + 5-Phospho-alpha-D-ribose 1-diphosphate (R02142, EC 2.4.2.8). Catalysed by hypoxanthine phosphoribosyltransferase: Bathy08g03600.
* Xanthosine 5'-phosphate => Xanthosine. Xanthosine 5'-phosphate + H2O <=> Xanthosine + Orthophosphate (R02719, EC 3.1.3.5). Catalysed by 5'/3'-nucleotidase: Bathy02g00050.
* Allantoate => (S)-Ureidoglycine. Allantoate + H2O <=> (S)-Ureidoglycine + Ammonia + CO2 (R02423, EC 3.5.3.9). Catalysed by allantoate deiminase: Bathy10g00770.
* (S)-Ureidoglycine => (S)-Ureidoglycolate. (S)-Ureidoglycine + H2O <=> (S)-Ureidoglycolate + Ammonia (R05554, EC 3.5.3.26). Catalysed by (S)-ureidoglycine aminohydrolase: Bathy18g00560.
* (S)-Ureidoglycolate <=> Ammonia + CO2 + Glyoxylate. (S)-Ureidoglycolate + H2O <=> Glyoxylate + 2 Ammonia + CO2 (R00469, EC 3.5.1.116). Catalysed by ureidoglycolate amidohydrolase: Bathy06g02260.
* Urea => HCO3- + Ammonia. Urea + 2 H2O <=> HCO3- + 2 Ammonia (R13420, EC 3.5.1.5). Catalysed by urease: Bathy01g06280.
* ADP => AMP. ADP + H2O <=> AMP + Orthophosphate (R00122, EC 3.6.1.5). Catalysed by apyrase: Bathy12g03540; apyrase: Bathy03g01520.
* ATP => ADP. ATP + H2O <=> ADP + Orthophosphate (R00086, EC 3.6.1.5). Catalysed by apyrase: Bathy12g03540; apyrase: Bathy03g01520.
* 3',5'-Cyclic AMP => AMP. 3',5'-Cyclic AMP + H2O <=> AMP (R00191, EC 3.1.4.53). Catalysed by cAMP-specific phosphodiesterase 4: Bathy07g01230, Bathy09g03300.
* Guanine => GMP. GMP + Diphosphate <=> Guanine + 5-Phospho-alpha-D-ribose 1-diphosphate (R01229, EC 2.4.2.8). Catalysed by hypoxanthine phosphoribosyltransferase: Bathy08g03600.
* GDP => GMP. GDP + H2O <=> GMP + Orthophosphate (R00328, EC 3.6.1.5). Catalysed by apyrase: Bathy12g03540; apyrase: Bathy03g01520.
* dGTP => dGMP. dGTP + H2O <=> dGMP + Diphosphate (R01855, EC 3.6.1.-). Catalysed by XTP/dITP diphosphohydrolase: Bathy15g02360, Bathy17g00050.
* dGMP <=> Deoxyguanosine. dGMP + H2O <=> Deoxyguanosine + Orthophosphate (R01968, EC 3.1.3.5, 3.1.3.89). Catalysed by 5'/3'-nucleotidase: Bathy02g00050; 5'-deoxynucleotidase: Bathy09g00560.
* dGMP <=> dGDP. ATP + dGMP <=> ADP + dGDP (R02090, EC 2.7.4.8). Catalysed by guanylate kinase: Bathy07g02840.
* dZMP => dZDP. dZMP + ATP <=> dZDP + ADP (R12852, EC 2.7.4.8). Catalysed by guanylate kinase: Bathy07g02840.
* dZDP => dZTP. dZDP + ATP <=> dZTP + ADP (R12853, EC 2.7.4.6). Catalysed by nucleoside-diphosphate kinase: Bathy12g03760, Bathy13g00160.
* GTP => GDP. GTP + H2O <=> GDP + Orthophosphate (R00335, EC 3.6.1.5). Catalysed by apyrase: Bathy12g03540; apyrase: Bathy03g01520.
* GTP => Guanosine 3'-diphosphate 5'-triphosphate. ATP + GTP <=> AMP + Guanosine 3'-diphosphate 5'-triphosphate (R00429, EC 2.7.6.5). Catalysed by GTP pyrophosphokinase: Bathy02g00160, Bathy03g05750, Bathy14g00860.
* P1,P3-Bis(5'-adenosyl) triphosphate => ADP. P1,P3-Bis(5'-adenosyl) triphosphate + H2O <=> ADP + AMP (R00187, EC 3.6.1.29). Catalysed by bis(5'-adenosyl)-triphosphatase: Bathy12g02830.
* ITP => IDP. ITP + H2O <=> IDP + Orthophosphate (R00719, EC 3.6.1.5). Catalysed by apyrase: Bathy12g03540; apyrase: Bathy03g01520.
* IDP <=> ITP. ATP + IDP <=> ADP + ITP (R00722, EC 2.7.4.6). Catalysed by nucleoside-diphosphate kinase: Bathy12g03760, Bathy13g00160.
* ITP => IMP. ITP + H2O <=> IMP + Diphosphate (R00720, EC 3.6.1.66). Catalysed by XTP/dITP diphosphohydrolase: Bathy15g02360, Bathy17g00050.
* IDP => IMP. IDP + H2O <=> IMP + Orthophosphate (R00961, EC 3.6.1.5). Catalysed by apyrase: Bathy12g03540; apyrase: Bathy03g01520.
* ADP-ribose => D-Ribose 5-phosphate. ADP-ribose + H2O <=> AMP + D-Ribose 5-phosphate (R01054, EC 3.6.1.13, 3.6.1.53). Catalysed by manganese-dependent ADP-ribose/CDP-alcohol diphosphatase: Bathy01g04470, Bathy10g02940.
* alpha-D-Ribose 1-phosphate <=> D-Ribose 5-phosphate (R01057, EC 5.4.2.2). Catalysed by phosphoglucomutase: Bathy08g00430.
* XTP => Xanthosine 5'-phosphate. XTP + H2O <=> Xanthosine 5'-phosphate + Diphosphate (R02720, EC 3.6.1.66). Catalysed by XTP/dITP diphosphohydrolase: Bathy15g02360, Bathy17g00050.
* dIDP <=> dITP. ATP + dIDP <=> ADP + dITP (R03530, EC 2.7.4.6). Catalysed by nucleoside-diphosphate kinase: Bathy12g03760, Bathy13g00160.
* dITP => 2'-Deoxyinosine 5'-phosphate. dITP + H2O <=> 2'-Deoxyinosine 5'-phosphate + Diphosphate (R03531, EC 3.6.1.66). Catalysed by XTP/dITP diphosphohydrolase: Bathy15g02360, Bathy17g00050.
* 3'-AMP => Adenosine. 3'-AMP + H2O <=> Adenosine + Orthophosphate (R01562, EC 3.1.3.6). Catalysed by 5'/3'-nucleotidase: Bathy02g00050.
* Guanosine 3'-phosphate => Guanosine. Guanosine 3'-phosphate + H2O <=> Guanosine + Orthophosphate (R02148, EC 3.1.3.6). Catalysed by 5'/3'-nucleotidase: Bathy02g00050.
* Sulfate => Adenylyl sulfate. ATP + Sulfate <=> Diphosphate + Adenylyl sulfate (R00529, EC 2.7.7.4). Catalysed by sulfate adenylyltransferase: Bathy11g00480.
* Adenylyl sulfate => 3'-Phosphoadenylyl sulfate. ATP + Adenylyl sulfate <=> ADP + 3'-Phosphoadenylyl sulfate (R00509, EC 2.7.1.25). Catalysed by adenylylsulfate kinase: Bathy10g01470.

[Modules complete in this genome]
* Guanine ribonucleotide biosynthesis, IMP => GDP,GTP (M00050)
* Deoxyribonucleotide biosynthesis, ADP/GDP/CDP/UDP => dATP/dGTP/dCTP/dUTP (M00053)
* PRPP biosynthesis, ribose-5P => PRPP (M00005)
